# Novobiocin biosynthesis - Rhodopirellula sp. P2
KEGG pathway rhoi00401
Organism: Rhodopirellula sp. P2 (Prokaryotes > Bacteria > Planctomycetota > Rhodopirellula)
The steps and any description are KEGG's general ones. This genome's genes are matched to them by orthology.
Only part of this genome's gene assignments is listed here.
Class: Metabolism > Biosynthesis of other secondary metabolites

Reactions
* L-Tyrosine <=> 3-(4-Hydroxyphenyl)pyruvate. L-Tyrosine + 2-Oxoglutarate <=> 3-(4-Hydroxyphenyl)pyruvate + L-Glutamate (R00734, EC 2.6.1.1, 2.6.1.9). Catalysed by aspartate aminotransferase: PSR62_23415; histidinol-phosphate aminotransferase: hisC (PSR62_08260).
